A KEGG organism pathway
Organism: Hwangdonia lutea (Prokaryotes > Bacteria > Bacteroidota > Hwangdonia)
Derived from the reference map by orthology, which does not show that the pathway is active here.
Only part of this genome's gene assignments is listed here.

## Reaction sequence 1 (genes listed for only part of it)
(1) Acetyl-[acyl-carrier protein] + Malonyl-[acyl-carrier protein] => Acetoacetyl-[acp]. Acetyl-[acyl-carrier protein] + Malonyl-[acyl-carrier protein] <=> Acetoacetyl-[acp] + CO2 + Acyl-carrier protein (R04355, EC 2.3.1.179). Catalysed by 3-oxoacyl-[acyl-carrier-protein] synthase II: fabF (RNZ46_05980).
(2) Acetoacetyl-[acp] <=> (3R)-3-Hydroxybutanoyl-[acyl-carrier protein]. (3R)-3-Hydroxybutanoyl-[acyl-carrier protein] + NADP+ <=> Acetoacetyl-[acp] + NADPH + H+ (R04533, EC 1.1.1.100). Catalysed by 3-oxoacyl-[acyl-carrier protein] reductase: RNZ46_10185.
(3) (3R)-3-Hydroxybutanoyl-[acyl-carrier protein] <=> But-2-enoyl-[acyl-carrier protein]. Reaction R04428.
(4) But-2-enoyl-[acyl-carrier protein] <=> Butyryl-[acp]. Butyryl-[acp] + NAD+ <=> But-2-enoyl-[acyl-carrier protein] + NADH + H+ (R04429, EC 1.3.1.9). Catalysed by enoyl-[acyl-carrier protein] reductase II: RNZ46_01790.
(5) Butyryl-[acp] + Malonyl-[acyl-carrier protein] => 3-Oxohexanoyl-[acp]. Butyryl-[acp] + Malonyl-[acyl-carrier protein] <=> 3-Oxohexanoyl-[acp] + CO2 + Acyl-carrier protein (R04952, EC 2.3.1.179). Catalysed by 3-oxoacyl-[acyl-carrier-protein] synthase II: fabF.
(6) 3-Oxohexanoyl-[acp] <=> (3R)-3-Hydroxyhexanoyl-[acyl-carrier protein]. (3R)-3-Hydroxyhexanoyl-[acyl-carrier protein] + NADP+ <=> 3-Oxohexanoyl-[acp] + NADPH + H+ (R04953, EC 1.1.1.100). Catalysed by 3-oxoacyl-[acyl-carrier protein] reductase: RNZ46_10185.
(7) (3R)-3-Hydroxyhexanoyl-[acyl-carrier protein] <=> trans-Hex-2-enoyl-[acp]. Reaction R04954.
(8) trans-Hex-2-enoyl-[acp] <=> Hexanoyl-[acp]. Hexanoyl-[acp] + NAD+ <=> trans-Hex-2-enoyl-[acp] + NADH + H+ (R04955, EC 1.3.1.9). Catalysed by enoyl-[acyl-carrier protein] reductase II: RNZ46_01790.
(9) Hexanoyl-[acp] + Malonyl-[acyl-carrier protein] => 3-Oxooctanoyl-[acp]. Hexanoyl-[acp] + Malonyl-[acyl-carrier protein] <=> 3-Oxooctanoyl-[acp] + CO2 + Acyl-carrier protein (R04957, EC 2.3.1.179). Catalysed by 3-oxoacyl-[acyl-carrier-protein] synthase II: fabF.
(10) 3-Oxooctanoyl-[acp] <=> (3R)-3-Hydroxyoctanoyl-[acyl-carrier protein]. (3R)-3-Hydroxyoctanoyl-[acyl-carrier protein] + NADP+ <=> 3-Oxooctanoyl-[acp] + NADPH + H+ (R04536, EC 1.1.1.100). Catalysed by 3-oxoacyl-[acyl-carrier protein] reductase: RNZ46_10185.
(11) (3R)-3-Hydroxyoctanoyl-[acyl-carrier protein] <=> trans-Oct-2-enoyl-[acp]. Reaction R04537.
(12) trans-Oct-2-enoyl-[acp] <=> Octanoyl-[acp]. Octanoyl-[acp] + NAD+ <=> trans-Oct-2-enoyl-[acp] + NADH + H+ (R04958, EC 1.3.1.9). Catalysed by enoyl-[acyl-carrier protein] reductase II: RNZ46_01790.
(13) Octanoyl-[acp] + Malonyl-[acyl-carrier protein] => 3-Oxodecanoyl-[acp]. Octanoyl-[acp] + Malonyl-[acyl-carrier protein] <=> 3-Oxodecanoyl-[acp] + CO2 + Acyl-carrier protein (R04960, EC 2.3.1.179). Catalysed by 3-oxoacyl-[acyl-carrier-protein] synthase II: fabF.
(14) 3-Oxodecanoyl-[acp] <=> (3R)-3-Hydroxydecanoyl-[acyl-carrier protein]. (3R)-3-Hydroxydecanoyl-[acyl-carrier protein] + NADP+ <=> 3-Oxodecanoyl-[acp] + NADPH (R04534, EC 1.1.1.100). Catalysed by 3-oxoacyl-[acyl-carrier protein] reductase: RNZ46_10185.
(15) (3R)-3-Hydroxydecanoyl-[acyl-carrier protein] <=> trans-Dec-2-enoyl-[acp]. Reaction R04535.
(16) trans-Dec-2-enoyl-[acp] <=> Decanoyl-[acp]. Decanoyl-[acp] + NAD+ <=> trans-Dec-2-enoyl-[acp] + NADH + H+ (R04961, EC 1.3.1.9). Catalysed by enoyl-[acyl-carrier protein] reductase II: RNZ46_01790.
(17) Decanoyl-[acp] + Malonyl-[acyl-carrier protein] => 3-Oxododecanoyl-[acp]. Decanoyl-[acp] + Malonyl-[acyl-carrier protein] <=> 3-Oxododecanoyl-[acp] + CO2 + Acyl-carrier protein (R04963, EC 2.3.1.179). Catalysed by 3-oxoacyl-[acyl-carrier-protein] synthase II: fabF.
(18) 3-Oxododecanoyl-[acp] <=> (3R)-3-Hydroxydodecanoyl-[acyl-carrier protein]. (3R)-3-Hydroxydodecanoyl-[acyl-carrier protein] + NADP+ <=> 3-Oxododecanoyl-[acp] + NADPH + H+ (R04964, EC 1.1.1.100). Catalysed by 3-oxoacyl-[acyl-carrier protein] reductase: RNZ46_10185.
(19) (3R)-3-Hydroxydodecanoyl-[acyl-carrier protein] <=> trans-Dodec-2-enoyl-[acp]. Reaction R04965.
(20) trans-Dodec-2-enoyl-[acp] <=> Dodecanoyl-[acyl-carrier protein]. Dodecanoyl-[acyl-carrier protein] + NAD+ <=> trans-Dodec-2-enoyl-[acp] + NADH + H+ (R04724, EC 1.3.1.9). Catalysed by enoyl-[acyl-carrier protein] reductase II: RNZ46_01790.
(21) Dodecanoyl-[acyl-carrier protein] + Malonyl-[acyl-carrier protein] => 3-Oxotetradecanoyl-[acp]. Dodecanoyl-[acyl-carrier protein] + Malonyl-[acyl-carrier protein] <=> 3-Oxotetradecanoyl-[acp] + CO2 + Acyl-carrier protein (R04726, EC 2.3.1.179). Catalysed by 3-oxoacyl-[acyl-carrier-protein] synthase II: fabF.
(22) 3-Oxotetradecanoyl-[acp] <=> (3R)-3-Hydroxytetradecanoyl-[acyl-carrier protein]. (3R)-3-Hydroxytetradecanoyl-[acyl-carrier protein] + NADP+ <=> 3-Oxotetradecanoyl-[acp] + NADPH + H+ (R04566, EC 1.1.1.100). Catalysed by 3-oxoacyl-[acyl-carrier protein] reductase: RNZ46_10185.
(23) (3R)-3-Hydroxytetradecanoyl-[acyl-carrier protein] <=> trans-Tetradec-2-enoyl-[acp]. Reaction R04568.
(24) trans-Tetradec-2-enoyl-[acp] <=> Tetradecanoyl-[acp]. Tetradecanoyl-[acp] + NAD+ <=> trans-Tetradec-2-enoyl-[acp] + NADH + H+ (R04966, EC 1.3.1.9). Catalysed by enoyl-[acyl-carrier protein] reductase II: RNZ46_01790.
(25) Tetradecanoyl-[acp] + Malonyl-[acyl-carrier protein] => 3-Oxohexadecanoyl-[acp]. Tetradecanoyl-[acp] + Malonyl-[acyl-carrier protein] <=> 3-Oxohexadecanoyl-[acp] + CO2 + Acyl-carrier protein (R04968, EC 2.3.1.179). Catalysed by 3-oxoacyl-[acyl-carrier-protein] synthase II: fabF.
(26) 3-Oxohexadecanoyl-[acp] <=> (3R)-3-Hydroxypalmitoyl-[acyl-carrier protein]. (3R)-3-Hydroxypalmitoyl-[acyl-carrier protein] + NADP+ <=> 3-Oxohexadecanoyl-[acp] + NADPH + H+ (R04543, EC 1.1.1.100). Catalysed by 3-oxoacyl-[acyl-carrier protein] reductase: RNZ46_10185.
(27) (3R)-3-Hydroxypalmitoyl-[acyl-carrier protein] <=> trans-Hexadec-2-enoyl-[acp]. Reaction R04544.
(28) trans-Hexadec-2-enoyl-[acp] <=> Hexadecanoyl-[acp]. Hexadecanoyl-[acp] + NAD+ <=> trans-Hexadec-2-enoyl-[acp] + NADH + H+ (R04969, EC 1.3.1.9). Catalysed by enoyl-[acyl-carrier protein] reductase II: RNZ46_01790.

## Reaction sequence 2 (genes listed for only part of it)
(1) Acetyl-CoA <=> Malonyl-CoA. ATP + Acetyl-CoA + HCO3- <=> ADP + Orthophosphate + Malonyl-CoA (R00742, EC 6.4.1.2). Catalysed by acetyl-CoA carboxylase, biotin carboxylase subunit: accC (RNZ46_06810), accC (RNZ46_16715); acetyl-CoA carboxylase carboxyl transferase subunit beta: accD (RNZ46_09915); acetyl-CoA carboxylase biotin carboxyl carrier protein: accB (RNZ46_06815).
(2) Malonyl-CoA => Malonyl-[acyl-carrier protein]. Malonyl-CoA + Acyl-carrier protein <=> CoA + Malonyl-[acyl-carrier protein] (R01626, EC 2.3.1.39). Catalysed by [acyl-carrier-protein] S-malonyltransferase: fabD (RNZ46_09135).
(3) From the substrate of step 1: Acetyl-CoA => Acetyl-[acyl-carrier protein]. Reaction R01624.
(4) Acetyl-[acyl-carrier protein] + Malonyl-[acyl-carrier protein] => Acetoacetyl-[acp]. Reaction R04355 (fabF), as in step 1 of reaction sequence 1.
* Alternative to steps 3-4: Acetyl-CoA + Malonyl-[acyl-carrier protein] => Acetoacetyl-[acp]. Acetyl-CoA + Malonyl-[acyl-carrier protein] <=> Acetoacetyl-[acp] + CoA + CO2 (R10707, EC 2.3.1.180). Catalysed by 3-oxoacyl-[acyl-carrier-protein] synthase III: RNZ46_15895.

## Further reactions
* Hexadecanoic acid => Palmitoyl-CoA. ATP + Hexadecanoic acid + CoA <=> AMP + Palmitoyl-CoA + Diphosphate (R01280, EC 6.2.1.3). Catalysed by long-chain-fatty-acid---CoA ligase: RNZ46_10580.
* Acyl-[acyl-carrier protein] + Malonyl-[acyl-carrier protein] => 3-Oxoacyl-[acyl-carrier protein]. Acyl-[acyl-carrier protein] + Malonyl-[acyl-carrier protein] <=> 3-Oxoacyl-[acyl-carrier protein] + CO2 + Acyl-carrier protein (R02768, EC 2.3.1.179). Catalysed by 3-oxoacyl-[acyl-carrier-protein] synthase II: fabF.
* 3-Oxoacyl-[acyl-carrier protein] <=> (3R)-3-Hydroxyacyl-[acyl-carrier protein]. (3R)-3-Hydroxyacyl-[acyl-carrier protein] + NADP+ <=> 3-Oxoacyl-[acyl-carrier protein] + NADPH + H+ (R02767, EC 1.1.1.100). Catalysed by 3-oxoacyl-[acyl-carrier protein] reductase: RNZ46_10185.
* trans-2,3-Dehydroacyl-[acyl-carrier protein] <=> Acyl-[acyl-carrier protein]. Acyl-[acyl-carrier protein] + NAD+ <=> trans-2,3-Dehydroacyl-[acyl-carrier protein] + NADH + H+ (R01403, EC 1.3.1.9). Catalysed by enoyl-[acyl-carrier protein] reductase II: RNZ46_01790.
* Hexadecanoyl-[acp] + Malonyl-[acyl-carrier protein] => 3-Oxostearoyl-[acp]. Hexadecanoyl-[acp] + Malonyl-[acyl-carrier protein] <=> 3-Oxostearoyl-[acp] + Acyl-carrier protein + CO2 (R07762, EC 2.3.1.179). Catalysed by 3-oxoacyl-[acyl-carrier-protein] synthase II: fabF.
* 3-Oxostearoyl-[acp] <=> (3R)-3-Hydroxyoctadecanoyl-[acyl-carrier protein]. 3-Oxostearoyl-[acp] + NADPH + H+ <=> (3R)-3-Hydroxyoctadecanoyl-[acyl-carrier protein] + NADP+ (R07763, EC 1.1.1.100). Catalysed by 3-oxoacyl-[acyl-carrier protein] reductase: RNZ46_10185.
* (2E)-Octadecenoyl-[acp] <=> Octadecanoyl-[acyl-carrier protein]. (2E)-Octadecenoyl-[acp] + NADH + H+ <=> Octadecanoyl-[acyl-carrier protein] + NAD+ (R07765, EC 1.3.1.9). Catalysed by enoyl-[acyl-carrier protein] reductase II: RNZ46_01790.
* Long-chain fatty acid => Long-chain acyl-CoA. ATP + Long-chain fatty acid + CoA <=> AMP + Diphosphate + Long-chain acyl-CoA (R00390, EC 6.2.1.3). Catalysed by long-chain-fatty-acid---CoA ligase: RNZ46_10580.

Name of this pathway: Fatty acid biosynthesis - Hwangdonia lutea
KEGG pathway hws00061
Class: Metabolism > Lipid metabolism

## Modules complete in this genome
* beta-Oxidation, acyl-CoA synthesis (M00086)
* Fatty acid biosynthesis, elongation (M00083)
